# Quorum sensing - Candidatus Symbiobacter mobilis
KEGG pathway cbx02024
Organism: Candidatus Symbiobacter mobilis (Prokaryotes > Bacteria > Betaproteobacteria > Symbiobacter)
Derived from the reference map by orthology, which does not show that the pathway is active here.
Class: Cellular Processes > Cellular community - prokaryotes

Quorum sensing (QS) is a regulatory system that allows bacteria to share information about cell density and adjust gene expression accordingly. All QS bacteria produce and release chemical signal molecules called autoinducers (AIs) that increase in concentration as a function of cell density. The most commonly studied AIs belong to one of the following three categories: acylated homoserine lactones, also referred to as AI-1, used by Gram-negative bacteria; peptide signals, used by Gram-positive bacteria; and AI-2, used by both Gram-negative and Gram-positive bacteria. QS can be divided into at least 4 steps: production of AIs by the bacterial cell; release of AIs, either actively or passively, into the surrounding environment; recognition of AIs by specific receptors; and leading to changes in gene regulation once they exceed a threshold concentration. The processes controlled by QS include virulence, competence, conjugation, antibiotic production, motility, sporulation, and biofilm formation.

## Genes
- hfq (Cenrod_2006): host factor-I protein [K03666]
- trpE (Cenrod_0572): anthranilate synthase component I [K01657; EC 4.1.3.27]
- trpG (Cenrod_1355): anthranilate synthase component II [K01658; EC 4.1.3.27]
- Cenrod_2385: 3-deoxy-7-phosphoheptulonate synthase [K01626; EC 2.5.1.54]
- flhD (Cenrod_0323): flagellar transcriptional activator FlhD [K02403]
- flhC (Cenrod_0324): flagellar transcriptional activator FlhC [K02402]
- livK-1 (Cenrod_2027): branched-chain amino acid transporter substrate-binding protein [K01999]
- livK-2 (Cenrod_2044): branched-chain amino acid transporter substrate-binding protein [K01999]
- livH-1 (Cenrod_0109): branched-chain amino acid transporter permease protein [K01997]
- livH-2 (Cenrod_2264): branched-chain amino acid transporter permease protein [K01997]
- livM-2 (Cenrod_2266): branched-chain amino acid transporter permease protein [K01998]
- livM-1 (Cenrod_0108): branched-chain amino acid transporter permease protein [K01998]
- livG-1 (Cenrod_0107): branched-chain amino acid transporter ATP-binding protein [K01995]
- livG-2 (Cenrod_2267): branched-chain amino acid transporter ATP-binding protein [K01995]
- livF-2 (Cenrod_2183): branched-chain amino acid transporter ATP-binding protein [K01996]
- livF-1 (Cenrod_0106): branched-chain amino acid transporter ATP-binding protein [K01996]
- Cenrod_1537: response regulator-like protein [K13815]
- Cenrod_1794: response regulator-like protein [K13815]
- Cenrod_0091: cAMP-binding protein [K10914]
- ribD (Cenrod_1261): diaminohydroxyphosphoribosylaminopyrimidine deaminase [K11752; EC 3.5.4.26, 1.1.1.193]
- Cenrod_1177: outer membrane protein [K18139]
- Cenrod_0133: ABC-type peptide/nickel transporter substrate-binding protein [K02035]
- Cenrod_0134: ABC-type peptide/nickel transporter permease protein [K02033]
- Cenrod_0135: ABC-type peptide/nickel transporter permease protein [K02034]
- Cenrod_0136: ABC-type peptide/nickel transporter ATP-binding protein [K02031]
- Cenrod_0137: ABC-type peptide/nickel transporter ATP-binding protein [K02032]
- yidC (Cenrod_2716): preprotein translocase subunit YidC [K03217]
- secE (Cenrod_1043): preprotein translocase subunit SecE [K03073]
- Cenrod_1706: preprotein translocase subunit SecG [K03075]
- secY (Cenrod_0196): preprotein translocase subunit SecY [K03076]
- yajC (Cenrod_1855): preprotein translocase subunit YajC [K03210]
- secA (Cenrod_2054): preprotein translocase subunit SecA [K03070; EC 7.4.2.8]
- Cenrod_1379: signal recognition particle [K03110]
- secB (Cenrod_0785): preprotein translocase subunit SecB [K03071]
- ffh (Cenrod_2315): signal recognition particle subunit SRP54 [K03106; EC 3.6.5.4]
